Organism: Brachypodium distachyon
Source: MapMan bin assignment (PLAZA 5.0)

Genes assigned to this bin (1):
- LOC100846813 (N-alpha-acetyltransferase 50)

MapMan bin: Protein modification > acetylation > N-terminal acetylase (NatE)
Identifier: 18.2.5
Parent bin: Protein modification > acetylation
